Organism: Tarenaya hassleriana
Source: MapMan bin assignment (PLAZA 5.0)

Genes assigned to this bin (4):
THA.LOC104798866, THA.LOC104802330, THA.LOC104812049, THA.LOC104813704

MapMan bin: RNA processing > pre-mRNA splicing > spliceosome-associated non-snRNP factor activities > splicing factor (NSR)
Identifier: 16.2.6.6
Parent bin: RNA processing > pre-mRNA splicing > spliceosome-associated non-snRNP factor activities
